A KEGG organism pathway
Organism: Breznakiella homolactica (Prokaryotes > Bacteria > Spirochaetota > Breznakiella)
The steps and any description are KEGG's general ones. This genome's genes are matched to them by orthology.

[Genes]
- JFL75_03170: aspartate/glutamate racemase family protein [K01779; EC 5.1.1.13]

Name of this pathway: Nonribosomal peptide structures - Breznakiella homolactica
KEGG pathway bhc01054
Class: Metabolism > Metabolism of terpenoids and polyketides
